Organism: Actinomyces slackii. Proteins placed by automatic annotation (unreviewed entries).

Other members. Genes: lspA (NCTC11923_02196, A0A3S5EMB7)

Pathway: lipoprotein biosynthesis (signal peptide cleavage) (protein modification) in Actinomyces slackii.
